EMBL GEMs Desulfurella acetivorans A63: Murein Biosynthesis
Organism: Desulfurella acetivorans A63
12 reactions and 5 genes.
The model file names no subsystems; reactions are grouped by the subsystem or pathway that their identifiers have in BiGG, VMH, KEGG or MetaCyc, so a group may be only a fragment of its pathway.

- N-Acetyl-D-mannosamine + H2O + Phosphoenolpyruvate → N-Acetylneuraminate + Phosphate in the cytosol. N-Acetylneuraminate pyruvate-lyase (EC 2.5.1.56), encoded by WP_025391893.1.
- H2O + Two linked disacharide pentapeptide and tripeptide murein units (uncrosslinked, middle of chain) → D-Alanine + Two linked disacharide tetrapeptide and tripeptide murein units (uncrosslinked, middle of chain) in the periplasm. Murein D,D-carboxypeptidase (murein5p3p) (periplasm) (EC 3.4.16.4), encoded by WP_025392613.1.
- H2O + Two linked disacharide tetrapeptide and tripeptide murein units (uncrosslinked, middle of chain) → D-Alanine + Two linked disacharide tripeptide murein units (uncrosslinked, middle of chain) in the periplasm. Murein L,D-carboxypeptidase (murein4p3p) (periplasm) (EC 3.4.17.13), no gene assigned.
- 2 Undecaprenyl-diphospho-N-acetylmuramoyl-(N-acetylglucosamine)-L-ala-D-glu-meso-2,6-diaminopimeloyl-D-ala-D-ala [cytosol] → 2 H+ [cytosol] + 2 Undecaprenyl diphosphate [cytosol] + Two linked disacharide pentapeptide murein units (uncrosslinked, middle of chain) [periplasm]. Murein polymerizing transglycosylase, encoded by WP_025391678.1 or WP_025392768.1.
- Two linked disacharide pentapeptide murein units (uncrosslinked, middle of chain) → D-Alanine + Two disacharide linked murein units, pentapeptide crosslinked tetrapeptide (A2pm->D-ala) (middle of chain) in the periplasm. Murein crosslinking transpeptidase 1A:(A2pm->D-ala) (periplasm), encoded by WP_025391309.1.
- H2O + Two disacharide linked murein units, pentapeptide crosslinked tetrapeptide (A2pm->D-ala) (middle of chain) → D-Alanine + Two disacharide linked murein units, tetrapeptide corsslinked tetrapeptide (A2pm->D-ala) (middle of chain) in the periplasm. Murein D,D-carboxypeptidase (murein5px4p) (periplasm) (EC 3.4.16.4), encoded by WP_025392613.1.
- Two linked disacharide pentapeptide murein units (uncrosslinked, middle of chain) → D-Alanyl-D-alanine + Two disacharide linked murein units, pentapeptide corsslinked tripeptide (A2pm->A2pm) (middle of chain) in the periplasm. Murein crosslinking transpeptidase 1B:(A2pm->A2pm) (periplasm), encoded by WP_025391309.1.
- H2O + Two linked disacharide pentapeptide murein units (uncrosslinked, middle of chain) → D-Alanine + Two linked disacharide pentapeptide and tetrapeptide murein units (uncrosslinked, middle of chain) in the periplasm. Murein D,D-carboxypeptidase (murein5p5p) (periplasm) (EC 3.4.16.4), encoded by WP_025392613.1.
- H2O + Two linked disacharide pentapeptide and tetrapeptide murein units (uncrosslinked, middle of chain) → D-Alanine + Two linked disacharide tetrapeptide murein units (uncrosslinked, middle of chain) in the periplasm. Murein D,D-carboxypeptidase (murein5p4p) (periplasm) (EC 3.4.16.4), encoded by WP_025392613.1.
- Undecaprenyl-diphospho-N-acetylmuramoyl-(N-acetylglucosamine)-L-ala-D-glu-meso-2,6-diaminopimeloyl-D-ala-D-ala [cytosol] + Two linked disacharide pentapeptide murein units (uncrosslinked, middle of chain) [periplasm] → H+ [cytosol] + Undecaprenyl diphosphate [cytosol] + Three linked disacharide pentapeptide murein units (uncrosslinked, middle of chain) [periplasm]. Murein polymerizing transglycosylase 2 (three linked units), no gene assigned.
- Three linked disacharide pentapeptide murein units (uncrosslinked, middle of chain) → 2 D-Alanine + Three disacharide linked murein units (pentapeptide crosslinked tetrapeptide (A2pm->D-ala) tetrapeptide corsslinked tetrapeptide (A2pm->D-ala)) (middle of chain) in the periplasm. Murein crosslinking transpeptidase 1A:(A2pm->D-ala) (periplasm), encoded by WP_025391309.1.
- H2O + Three disacharide linked murein units (pentapeptide crosslinked tetrapeptide (A2pm->D-ala) tetrapeptide corsslinked tetrapeptide (A2pm->D-ala)) (middle of chain) → D-Alanine + Three disacharide linked murein units (tetrapeptide crosslinked tetrapeptide (A2pm->D-ala) & tetrapeptide corsslinked tetrapeptide (A2pm->D-ala)) (middle of chain) in the periplasm. Murein D,D-carboxypeptidase (murein5px4px4p) (periplasm) (EC 3.4.16.4), encoded by WP_025392613.1.